Organism: Utricularia gibba
Source: MapMan bin assignment (PLAZA 5.0)

Genes assigned to this bin (1):
- unitig_26.g10170

MapMan bin: Protein biosynthesis > ribosome biogenesis > large ribosomal subunit (LSU) > LSU processome > pre-60S ribosomal subunit nuclear assembly > assembly factor (SSF1)
Identifier: 17.1.2.2.1.1
Parent bin: Protein biosynthesis > ribosome biogenesis > large ribosomal subunit (LSU) > LSU processome > pre-60S ribosomal subunit nuclear assembly
